Pathway: Phenylalanine, tyrosine and tryptophan biosynthesis - Grus americana (Whooping crane)
KEGG pathway game00400
Organism: Grus americana (Whooping crane) (Eukaryotes > Animals > Birds > other Neoaves)
Derived from the reference map by orthology, which does not show that the pathway is active here.
Only part of this genome's gene assignments is listed here.
Class: Metabolism > Amino acid metabolism

## Reactions
Phenylpyruvate <=> L-Phenylalanine. L-Phenylalanine + 2-Oxoglutarate <=> Phenylpyruvate + L-Glutamate (R00694, EC 2.6.1.1, 2.6.1.5). Catalysed by tyrosine aminotransferase: TAT (129212083); aspartate aminotransferase, cytoplasmic: GOT1 (129208819); aspartate aminotransferase, mitochondrial: GOT2 (129212230).
3-(4-Hydroxyphenyl)pyruvate <=> L-Tyrosine. L-Tyrosine + 2-Oxoglutarate <=> 3-(4-Hydroxyphenyl)pyruvate + L-Glutamate (R00734, EC 2.6.1.1, 2.6.1.5). Catalysed by tyrosine aminotransferase: TAT; aspartate aminotransferase, cytoplasmic: GOT1; aspartate aminotransferase, mitochondrial: GOT2.
L-Phenylalanine => Phenylpyruvate. L-Phenylalanine + H2O + Oxygen <=> Phenylpyruvate + Ammonia + Hydrogen peroxide (R00689, EC 1.4.3.2). Catalysed by L-amino-acid oxidase: IL4I1 (129198313).
L-Phenylalanine => L-Tyrosine. Tetrahydrobiopterin + L-Phenylalanine + Oxygen <=> Dihydrobiopterin + L-Tyrosine + H2O (R01795, EC 1.14.16.1). Catalysed by phenylalanine-4-hydroxylase: PAH (129196214).
L-Tyrosine => 3-(4-Hydroxyphenyl)pyruvate. L-Tyrosine + H2O + Oxygen <=> 3-(4-Hydroxyphenyl)pyruvate + Ammonia + Hydrogen peroxide (R00729, EC 1.4.3.2). Catalysed by L-amino-acid oxidase: IL4I1.
